One subsystem of Gut microbiome atlas model msp_0830, a genome-scale metabolic model of unclassified Rhodospirillaceae (metagenomic species pangenome msp_0830): 11 reactions.
The model file names no subsystems; reactions are grouped by the subsystem or pathway that their identifiers have in BiGG, VMH, KEGG or MetaCyc, so a group may be only a fragment of its pathway.

1. 5-Aminolevulinate hydro-lyase(adding 5-aminolevulinate and, EC 4.2.1.24
   2 5-Aminolevulinate => 2 H2O + H+ + Porphobilinogen  (cytosol)

2. Porphobilinogen ammonia-lyase (polymerizing), EC 2.5.1.61, 4.3.1.8
   H2O + 4 Porphobilinogen => 4 NH3 + Hydroxymethylbilane  (cytosol)

3. Hydroxymethylbilane hydro-lyase(cyclizing), EC 4.2.1.75
   Hydroxymethylbilane <=> H2O + UroporphyrinogenIII  (cytosol)

4. Fe(II):oxygen oxidoreductase, EC 1.16.3.1
   O2 + 4 H+ + 4 Fe2+ => 2 H2O + 4 fe3  (cytosol)

5. (S)-4-Amino-5-oxopentanoate 4,5-aminomutase, EC 5.4.3.8
   5-Aminolevulinate <=> L-Glutamate1-semialdehyde  (cytosol)

6. L-glutamate-semialdehyde: NADP+, EC 1.2.1.70
   NADPH + H+ + L-Glutamyl-tRNA-Glu <=> NADP + L-Glutamate1-semialdehyde + tRNA-Glu  (cytosol)

7. L-Glutamate:tRNA(Glu) ligase (AMP-forming), EC 6.1.1.17, 6.1.1.24
   ATP + L-Glutamate + H+ + tRNA-Glu => PPi + AMP + L-Glutamyl-tRNA-Glu  (cytosol)

8. Nicotinate-nucleotide:dimethylbenzimidazole, EC 2.4.2.21
   Nicotinate ribonucleotide + Dimethylbenzimidazole <=> H+ + Niacin + alpha-Ribazole 5'-phosphate  (cytosol)

9. alpha-ribazole 5-phosphate phosphatase, EC 3.1.3.73
   H2O + alpha-Ribazole 5'-phosphate => Phosphate + H+ + alpha-Ribazole  (cytosol)

10. coproporphyrinogen-III:S-adenosyl-L-methionine, EC 1.3.99.22
   2 S-Adenosyl-L-methionine + CoproporphyrinogenIII <=> 2 CO2 + 2 L-Methionine + ProtoporphyrinogenIX + 2 5'-Deoxyadenosine  (cytosol)

11. Protoporphyrinogen-IX:oxygen oxidoreductase, EC 1.3.3.4
   3 O2 + 2 ProtoporphyrinogenIX => 6 H2O + 2 Protoporphyrin  (cytosol)

Subsystem: Porphyrin and chlorophyll metabolism